A KEGG organism pathway
Organism: Streptomyces rectiverticillatus (Prokaryotes > Bacteria > Actinomycetota > Streptomyces)
Derived from the reference map by orthology, which does not show that the pathway is active here.

Reactions
3-Hydroxy-3-(4-methylpent-3-en-1-yl)glutaryl-CoA => 7-Methyl-3-oxo-6-octenoyl-CoA. 3-Hydroxy-3-(4-methylpent-3-en-1-yl)glutaryl-CoA <=> 7-Methyl-3-oxo-6-octenoyl-CoA + Acetate (R08090, EC 4.1.3.4). Catalysed by hydroxymethylglutaryl-CoA lyase: FGW37_11610.
7-Methyl-3-oxo-6-octenoyl-CoA => 5-Methylhex-4-enoyl-CoA. 7-Methyl-3-oxo-6-octenoyl-CoA + CoA <=> 5-Methylhex-4-enoyl-CoA + Acetyl-CoA (R08091, EC 2.3.1.16). Catalysed by acetyl-CoA acyltransferase: FGW37_09965, FGW37_25350, FGW37_28050.
(2E)-5-Methylhexa-2,4-dienoyl-CoA => 3-Hydroxy-5-methylhex-4-enoyl-CoA. (2E)-5-Methylhexa-2,4-dienoyl-CoA + H2O <=> 3-Hydroxy-5-methylhex-4-enoyl-CoA (R08093, EC 4.2.1.17). Catalysed by enoyl-CoA hydratase: FGW37_23000; 3-hydroxyacyl-CoA dehydrogenase / enoyl-CoA hydratase / 3-hydroxybutyryl-CoA epimerase: FGW37_26950.
3-Hydroxy-5-methylhex-4-enoyl-CoA => 5-Methyl-3-oxo-4-hexenoyl-CoA. 3-Hydroxy-5-methylhex-4-enoyl-CoA + NAD+ <=> 5-Methyl-3-oxo-4-hexenoyl-CoA + NADH + H+ (R08094, EC 1.1.1.35). Catalysed by 3-hydroxyacyl-CoA dehydrogenase / enoyl-CoA hydratase / 3-hydroxybutyryl-CoA epimerase: FGW37_26950.
5-Methyl-3-oxo-4-hexenoyl-CoA => 3-Methylcrotonyl-CoA. 5-Methyl-3-oxo-4-hexenoyl-CoA + CoA <=> 3-Methylcrotonyl-CoA + Acetyl-CoA (R08095, EC 2.3.1.16). Catalysed by acetyl-CoA acyltransferase: FGW37_09965, FGW37_25350, FGW37_28050.
cis-2-Methyl-5-isopropylhexa-2,5-dienoyl-CoA => 3-Hydroxy-2,6-dimethyl-5-methylene-heptanoyl-CoA. cis-2-Methyl-5-isopropylhexa-2,5-dienoyl-CoA + H2O <=> 3-Hydroxy-2,6-dimethyl-5-methylene-heptanoyl-CoA (R06411, EC 4.2.1.17). Catalysed by enoyl-CoA hydratase: FGW37_23000; 3-hydroxyacyl-CoA dehydrogenase / enoyl-CoA hydratase / 3-hydroxybutyryl-CoA epimerase: FGW37_26950.
trans-2-Methyl-5-isopropylhexa-2,5-dienoyl-CoA => 3-Hydroxy-2,6-dimethyl-5-methylene-heptanoyl-CoA. trans-2-Methyl-5-isopropylhexa-2,5-dienoyl-CoA + H2O <=> 3-Hydroxy-2,6-dimethyl-5-methylene-heptanoyl-CoA (R06412, EC 4.2.1.17). Catalysed by enoyl-CoA hydratase: FGW37_23000; 3-hydroxyacyl-CoA dehydrogenase / enoyl-CoA hydratase / 3-hydroxybutyryl-CoA epimerase: FGW37_26950.

This pathway is Pinene, camphor and geraniol degradation - Streptomyces rectiverticillatus.
KEGG pathway srk00907
Class: Metabolism > Metabolism of terpenoids and polyketides
